# Chromatin organisation > chromatin structure > DNA wrapping > histone (H2A)

Organism: Lolium perenne
Source: MapMan bin assignment (PLAZA 5.0)

Genes assigned to this bin (12):
V3.Lp_chr1_0G1160, V3.Lp_chr1_0G14970, V3.Lp_chr1_0G19336, V3.Lp_chr1_0G7136, V3.Lp_chr2_0G7320, V3.Lp_chr4_0G11758, V3.Lp_chr4_0G15084, V3.Lp_chr4_0G19212, V3.Lp_chr4_0G19214, V3.Lp_chr4_0G19226, V3.Lp_chr4_0G19240, V3.Lp_chr4_0G19804

Identifier: 12.1.1.1
Parent bin: Chromatin organisation > chromatin structure > DNA wrapping
